Organism: Solanum tuberosum
Source: MapMan bin assignment (Mercator4 v7, UniTato)

Genes assigned to this bin (3):
- Soltu.DM.01G025780
- Soltu.DM.04G013260
- Soltu.DM.05G008130

MapMan bin: Protein biosynthesis > ribosome biogenesis > small ribosomal subunit (SSU) > SSU proteome > component *(uS9)
Identifier: 17.1.3.1.12
Parent bin: Protein biosynthesis > ribosome biogenesis > small ribosomal subunit (SSU) > SSU proteome
